Glutathione metabolism in Thiopseudomonas denitrificans

Class: Sulfur metabolism. Proteins placed by automatic annotation (unreviewed entries).

Member: gamma-glutamyltransferase (EC 2.3.2.2); glutathione gamma-glutamate hydrolase (EC 3.4.19.13). Genes: DFQ45_1191 (A0A4R6TXM1)
  an N-terminal (5-L-glutamyl)-[peptide] + an alpha-amino acid = 5-L-glutamyl amino acid + an N-terminal L-alpha-aminoacyl-[peptide] [RHEA:23904]
  an S-substituted glutathione + H2O = an S-substituted L-cysteinylglycine + L-glutamate [RHEA:59468]
  glutathione + H2O = L-cysteinylglycine + L-glutamate [RHEA:28807]
